LPS core biosynthesis in Salinicola socius

Class: Bacterial outer membrane biogenesis. Proteins placed by automatic annotation (unreviewed entries).

Member: D-glycero-beta-D-manno-heptose 1-phosphate adenylyltransferase (EC 2.7.7.70); D-glycero-beta-D-manno-heptose-7-phosphate kinase (EC 2.7.1.167). Genes: hldE (BTW07_10325, A0A1Q8SS72)
  D-glycero-beta-D-manno-heptose 1-phosphate + ATP + H(+) = ADP-D-glycero-beta-D-manno-heptose + diphosphate [RHEA:27465]
  D-glycero-beta-D-manno-heptose 7-phosphate + ATP = D-glycero-beta-D-manno-heptose 1,7-bisphosphate + ADP + H(+) [RHEA:27473]
Member: lipid IVA 3-deoxy-D-manno-octulosonic acid transferase (EC 2.4.99.12). Genes: BTW07_10330 (A0A1Q8SS57)
  lipid IVA (E. coli) + CMP-3-deoxy-beta-D-manno-octulosonate = alpha-Kdo-(2->6)-lipid IVA (E. coli) + CMP + H(+) [RHEA:28066]
Member: 3-deoxy-D-manno-octulosonic acid kinase (EC 2.7.1.166). Genes: kdkA (BTW07_10305, A0A1Q8SS61)
  an alpha-Kdo-(2->6)-lipid IVA + ATP = a 4-O-phospho-alpha-Kdo-(2->6)-lipid IVA + ADP + H(+) [RHEA:74271]
